# Propanoate metabolism - Hymenobacter psoromatis
KEGG pathway hyp00640
Organism: Hymenobacter psoromatis (Prokaryotes > Bacteria > Bacteroidota > Hymenobacter)
The steps and any description are KEGG's general ones. This genome's genes are matched to them by orthology.
Class: Metabolism > Carbohydrate metabolism

## Propanoyl-CoA metabolism, propanoyl-CoA => succinyl-CoA (module M00741, partly present)
Step 1: Propanoyl-CoA => (S)-Methylmalonyl-CoA. ATP + Propanoyl-CoA + HCO3- <=> ADP + Orthophosphate + (S)-Methylmalonyl-CoA (R01859, EC 6.4.1.3). Catalysed by propionyl-CoA carboxylase beta subunit: A0257_02240.
Step 2: (S)-Methylmalonyl-CoA <=> (R)-Methylmalonyl-CoA. (R)-Methylmalonyl-CoA <=> (S)-Methylmalonyl-CoA (R02765, EC 5.1.99.1). Catalysed by methylmalonyl-CoA/ethylmalonyl-CoA epimerase: A0257_06200.
Step 3: (R)-Methylmalonyl-CoA <=> Succinyl-CoA (R00833, EC 5.4.99.2). Catalysed by methylmalonyl-CoA mutase: A0257_03785, A0257_03790.

## Further reactions
* 3-Oxopropanoate => Acetyl-CoA. 3-Oxopropanoate + CoA + NAD+ <=> Acetyl-CoA + CO2 + NADH + H+ (R00705, EC 1.2.1.18, 1.2.1.27). Catalysed by malonate-semialdehyde dehydrogenase (acetylating) / methylmalonate-semialdehyde dehydrogenase: A0257_08840.
* 3-Oxopropanoate => Acetyl-CoA. 3-Oxopropanoate + CoA + NADP+ <=> Acetyl-CoA + CO2 + NADPH + H+ (R00706, EC 1.2.1.18). Catalysed by malonate-semialdehyde dehydrogenase (acetylating) / methylmalonate-semialdehyde dehydrogenase: A0257_08840.
* Propanoyl-CoA <=> Propionyladenylate. Propionyladenylate + CoA <=> AMP + Propanoyl-CoA (R00926, EC 6.2.1.1). Catalysed by acetyl-CoA synthetase: A0257_02425.
* Propionyladenylate <=> Propanoate. ATP + Propanoate <=> Diphosphate + Propionyladenylate (R01354, EC 6.2.1.1). Catalysed by acetyl-CoA synthetase: A0257_02425.
* Thiamin diphosphate + 2-Oxobutanoate => 2-(alpha-Hydroxypropyl)thiamine diphosphate. 2-Oxobutanoate + Thiamin diphosphate <=> 2-(alpha-Hydroxypropyl)thiamine diphosphate + CO2 (R10996, EC 1.2.4.4). Catalysed by 2-oxoisovalerate dehydrogenase E1 component: A0257_14545, A0257_03230.
* 2-(alpha-Hydroxypropyl)thiamine diphosphate + Enzyme N6-(lipoyl)lysine <=> Enzyme N6-(S-propyldihydrolipoyl)lysine + Thiamin diphosphate (R10997, EC 1.2.4.4). Catalysed by 2-oxoisovalerate dehydrogenase E1 component: A0257_14545, A0257_03230.
* Enzyme N6-(dihydrolipoyl)lysine => Enzyme N6-(lipoyl)lysine. Enzyme N6-(dihydrolipoyl)lysine + NAD+ <=> Enzyme N6-(lipoyl)lysine + NADH + H+ (R07618, EC 1.8.1.4). Catalysed by dihydrolipoyl dehydrogenase: A0257_14440, A0257_05805.
* Propanoate <=> Propanoyl phosphate. ATP + Propanoate <=> ADP + Propanoyl phosphate (R01353, EC 2.7.2.1). Catalysed by acetate kinase: A0257_21740, A0257_23050.
* Acetyl-CoA => Malonyl-CoA. ATP + Acetyl-CoA + HCO3- <=> ADP + Orthophosphate + Malonyl-CoA (R00742, EC 6.4.1.2). Catalysed by acetyl-CoA carboxylase, biotin carboxylase subunit: A0257_05530, A0257_04255; acetyl-CoA carboxylase carboxyl transferase subunit alpha: A0257_04345; acetyl-CoA carboxylase carboxyl transferase subunit beta: A0257_17385; acetyl-CoA carboxylase biotin carboxyl carrier protein: A0257_05525.
* (S)-Methylmalonate semialdehyde => Propanoyl-CoA. (S)-Methylmalonate semialdehyde + CoA + NAD+ <=> Propanoyl-CoA + CO2 + NADH + H+ (R00935, EC 1.2.1.27). Catalysed by malonate-semialdehyde dehydrogenase (acetylating) / methylmalonate-semialdehyde dehydrogenase: A0257_08840.
* Succinate <=> Succinyl-CoA. ATP + Succinate + CoA <=> ADP + Orthophosphate + Succinyl-CoA (R00405, EC 6.2.1.5). Catalysed by succinyl-CoA synthetase alpha subunit: A0257_19360; succinyl-CoA synthetase beta subunit: sucC (A0257_20895).
